5-phospho-alpha-D-ribose 1-diphosphate biosynthesis in Drosophila hydei

Class: Metabolic intermediate biosynthesis. Proteins placed by automatic annotation (unreviewed entries).

Sub-pathway: 5-phospho-alpha-D-ribose 1-diphosphate from D-ribose 5-phosphate (route I)
Step 1 of 1: ribose-phosphate diphosphokinase (EC 2.7.6.1). Genes: LOC111603732 (A0A6J1M7L7)
  D-ribose 5-phosphate + ATP = 5-phospho-alpha-D-ribose 1-diphosphate + AMP + H(+) [RHEA:15609]
